MapMan bin: Nucleotide metabolism > deoxynucleotides > salvage pathway > nucleoside diphosphate kinase
Species: Arabidopsis thaliana
Database: MapMan bin assignment (MapMan store resource 532)
Identifier: 6.3.2.4
Parent bin: Nucleotide metabolism > deoxynucleotides > salvage pathway

Genes assigned to this bin (5):
- AT4G23895 (Pleckstrin homology (PH) domain-containing protein)
- AT4G23900 (Nucleoside diphosphate kinase family protein)
- NDPK1 (nucleoside diphosphate kinase)
- NDPK2 (nucleoside diphosphate kinase 2)
- NDPK3 (nucleoside diphosphate kinase 3)
